Pathway: Carbon fixation in photosynthetic organisms - Nitratidesulfovibrio vulgaris Miyazaki F
KEGG pathway dvm00710
Organism: Nitratidesulfovibrio vulgaris Miyazaki F (Prokaryotes > Bacteria > Thermodesulfobacteriota > Nitratidesulfovibrio)
Derived from the reference map by orthology, which does not show that the pathway is active here.
Class: Metabolism > Energy metabolism

Reductive pentose phosphate cycle (Calvin cycle) (module M00165, partly present):
(1) CO2 + D-Ribulose 1,5-bisphosphate => 3-Phospho-D-glycerate. Reaction R00024. No gene is listed for this step.
(2) 3-Phospho-D-glycerate => 3-Phospho-D-glyceroyl phosphate. ATP + 3-Phospho-D-glycerate <=> ADP + 3-Phospho-D-glyceroyl phosphate (R01512, EC 2.7.2.3). Catalysed by phosphoglycerate kinase: DvMF_0975.
(3) 3-Phospho-D-glyceroyl phosphate => D-Glyceraldehyde 3-phosphate. D-Glyceraldehyde 3-phosphate + Orthophosphate + NAD+ <=> 3-Phospho-D-glyceroyl phosphate + NADH + H+ (R01061, EC 1.2.1.12). Catalysed by glyceraldehyde 3-phosphate dehydrogenase (phosphorylating): DvMF_0012, DvMF_1440.
(4) D-Glyceraldehyde 3-phosphate <=> Glycerone phosphate (R01015, EC 5.3.1.1). Catalysed by triosephosphate isomerase (TIM): DvMF_0348.
(5) D-Glyceraldehyde 3-phosphate + Glycerone phosphate => D-Fructose 1,6-bisphosphate. D-Fructose 1,6-bisphosphate <=> Glycerone phosphate + D-Glyceraldehyde 3-phosphate (R01068, EC 4.1.2.13). Catalysed by fructose-bisphosphate aldolase, class II: DvMF_0013.
(6) D-Fructose 1,6-bisphosphate => D-Fructose 6-phosphate. D-Fructose 1,6-bisphosphate + H2O <=> D-Fructose 6-phosphate + Orthophosphate (R00762, EC 3.1.3.11). Catalysed by fructose-1,6-bisphosphatase II: DvMF_0188; fructose-1,6-bisphosphatase I: DvMF_0404.
(7) D-Fructose 6-phosphate + D-Glyceraldehyde 3-phosphate <=> D-Erythrose 4-phosphate + D-Xylulose 5-phosphate (R01067, EC 2.2.1.1). Catalysed by transketolase: DvMF_0976.
(8) D-Erythrose 4-phosphate + Glycerone phosphate => Sedoheptulose 1,7-bisphosphate. Sedoheptulose 1,7-bisphosphate <=> Glycerone phosphate + D-Erythrose 4-phosphate (R01829, EC 4.1.2.13). Catalysed by fructose-bisphosphate aldolase, class II: DvMF_0013.
(9) From the product of step 7: D-Erythrose 4-phosphate + D-Fructose 6-phosphate => Sedoheptulose 7-phosphate + D-Glyceraldehyde 3-phosphate. Sedoheptulose 7-phosphate + D-Glyceraldehyde 3-phosphate <=> D-Erythrose 4-phosphate + D-Fructose 6-phosphate (R08575, EC 2.2.1.2). Catalysed by transaldolase: DvMF_0364.
(10) From the product of step 8: Sedoheptulose 1,7-bisphosphate => Sedoheptulose 7-phosphate. Reaction R01845. No gene is listed for this step.
(11) Sedoheptulose 7-phosphate + D-Glyceraldehyde 3-phosphate <=> D-Ribose 5-phosphate + D-Xylulose 5-phosphate (R01641, EC 2.2.1.1). Catalysed by transketolase: DvMF_0976.
(12) D-Ribose 5-phosphate <=> D-Ribulose 5-phosphate (R01056, EC 5.3.1.6). Catalysed by ribose 5-phosphate isomerase B: DvMF_0481.
(13) From the product of step 11: D-Xylulose 5-phosphate => D-Ribulose 5-phosphate. D-Ribulose 5-phosphate <=> D-Xylulose 5-phosphate (R01529, EC 5.1.3.1). Catalysed by ribulose-phosphate 3-epimerase: DvMF_0977.
(14) D-Ribulose 5-phosphate => D-Ribulose 1,5-bisphosphate. Reaction R01523. No gene is listed for this step.

Further reactions:
* (S)-Malate <=> Pyruvate + CO2. (S)-Malate + NADP+ <=> Pyruvate + CO2 + NADPH + H+ (R00216, EC 1.1.1.40). Catalysed by malate dehydrogenase (oxaloacetate-decarboxylating)(NADP+): DvMF_1539.
